# Nitrogen metabolism - Pseudolactococcus piscium
KEGG pathway lpk00910
Organism: Pseudolactococcus piscium (Prokaryotes > Bacteria > Bacilli > Pseudolactococcus)
Derived from the reference map by orthology, which does not show that the pathway is active here.
Class: Metabolism > Energy metabolism

The biological process of the nitrogen cycle is a complex interplay among many microorganisms catalyzing different reactions, where nitrogen is found in various oxidation states ranging from +5 in nitrate to -3 in ammonia. The core nitrogen cycle involves four reduction pathways and two oxidation pathways. Nitrogen fixation is the process of reducing atmospheric molecular nitrogen to ammonia, a biologically useful reduced form incorporated into amino acids and other vital compounds. The ability of fixing atmospheric nitrogen by the nitrogenase enzyme complex is present in restricted prokaryotes (diazotrophs). The other reduction pathways are assimilatory nitrate reduction and dissimilatory nitrate reduction both for conversion to ammonia, and denitrification. Denitrification is a respiration in which nitrate or nitrite is reduced as a terminal electron acceptor under low oxygen or anoxic conditions, producing gaseous nitrogen compounds (N2, NO and N2O) to the atmosphere. The two oxidation pathways are nitrification and anaerobic ammonium oxidation (anammox). Nitrification is the oxidation of ammonia (NH3) with oxygen into nitrite followed by the oxidation of nitrite into nitrate. The first step is performed by ammonia-oxidizing microorganisms (e.g., Nitrosomonas and Nitrosococcus) and the second step by nitrite-oxidizing microorganisms (e.g., Nitrobacter). Anammox is a biochemical process of oxidizing ammonium (NH4+) into dinitrogen gas (N2) using nitrite as an electron acceptor. It occurs in the anammoxosome, a membrane bound compartment inside the cytoplasm, of anammox bacteria (e.g., Planctomycetes).

Reactions
  Carbamoyl phosphate => Carbamate. ATP + Carbamate <=> ADP + Carbamoyl phosphate (R01395, EC 2.7.2.2). Catalysed by carbamate kinase: aguC (LACPI_2110).
  Ammonia => L-Glutamine. ATP + L-Glutamate + Ammonia <=> ADP + Orthophosphate + L-Glutamine (R00253, EC 6.3.1.2). Catalysed by glutamine synthetase: glnA (LACPI_0362), LACPI_0363.
  L-Glutamate <=> Ammonia. L-Glutamate + NADP+ + H2O <=> 2-Oxoglutarate + Ammonia + NADPH + H+ (R00248, EC 1.4.1.13, 1.4.1.4). Catalysed by glutamate dehydrogenase (NADP+): gdh (LACPI_1533); glutamate synthase (NADPH) large chain: gltA (LACPI_1597); glutamate synthase (NADPH) small chain: gltB (LACPI_1596).
  L-Glutamine => L-Glutamate. 2 L-Glutamate + NADP+ <=> L-Glutamine + 2-Oxoglutarate + NADPH + H+ (R00114, EC 1.4.1.13). Catalysed by glutamate synthase (NADPH) large chain: gltA; glutamate synthase (NADPH) small chain: gltB.
  CO2 => HCO3-. HCO3- + H+ <=> CO2 + H2O (R10092, EC 4.2.1.1). Catalysed by carbonic anhydrase: LACPI_1361, LACPI_1908.
  2-Nitropropane => Nitrite. Ethylnitronate + Oxygen + Reduced FMN <=> Acetaldehyde + Nitrite + FMN + H2O (R00025, EC 1.13.12.16). Catalysed by nitronate monooxygenase: LACPI_0827.

Compounds on the reference map, across all species
Oxygen; CO2; Ammonia; L-Glutamate; Formate; L-Glutamine; Nitrite; Carbamoyl phosphate; Hydroxylamine; Nitrate; HCO3-; Formamide; Nitric oxide; Nitrogen; Nitrile; Nitrous oxide; Cyanate; Carbamate; Hydrazine; Nitroalkane

Related pathways
  Arginine biosynthesis; Alanine, aspartate and glutamate metabolism; Cyanoamino acid metabolism; Glyoxylate and dicarboxylate metabolism; Methane metabolism
